One carbon pool by folate in Thermococcus sp. AM4
Subsystem of Path2Models BMID000000141656, a genome-scale metabolic model of Thermococcus sp. AM4. It holds 13 reactions and 9 genes.
The model assigns no subsystems; reactions are grouped by the KEGG pathway of their KEGG reaction, so a group may be only a fragment of its pathway. Arrows are two-way because the pipeline did not curate directions.

reaction | equation | compartment | EC | gene rule | PMID
MNXR16754_i: 5,10-methylenetetrahydrofolate,NADPH:dUMP C-methyltransferase | H(+) + (6R)-5,10-methylenetetrahydrofolate + dUMP + NADPH <-> dTMP + NADP(+) + (6S)-5,6,7,8-tetrahydrofolate | intracellular | 2.1.1.148 | thyX [TAM4_1954] or MetaCyc_GJBA_470_MONOMER | -
MNXR5095_i: 5,10-Methylenetetrahydrofolate:dUMP C-methyltransferase | (6R)-5,10-methylenetetrahydrofolate + dUMP <-> dTMP + dihydrofolate(2-) | intracellular | 2.1.1.45 | MetaCyc_GJBA_449_MONOMER | -
MNXR3642_i: 5,10-methylenetetrahydrofolate:NADP+ oxidoreductase | (6R)-5,10-methylenetetrahydrofolate + NADP(+) <-> (6R)-5,10-methenyltetrahydrofolate + NADPH | intracellular | 1.5.1.5 | - | -
MNXR15637_i: R04326 | H2O + N(1)-(5-phospho-D-ribosyl)glycinamide(1-) + (6R)-5,10-methenyltetrahydrofolate <-> 2 H(+) + N(2)-formyl-N(1)-(5-phospho-D-ribosyl)glycinamide(2-) + (6S)-5,6,7,8-tetrahydrofolate | intracellular | 2.1.2.2 | purT [TAM4_553] | -
MNXR2551_i: 10-Formyltetrahydrofolate:5'-phosphoribosylglycinamide formyltransferase | H(+) + N(2)-formyl-N(1)-(5-phospho-D-ribosyl)glycinamide(2-) + (6S)-5,6,7,8-tetrahydrofolate <-> 10-formyltetrahydrofolate(2-) + N(1)-(5-phospho-D-ribosyl)glycinamide(1-) | intracellular | 2.1.2.2 | purT [TAM4_553] | -
MNXR588_i: 10-Formyltetrahydrofolate:5'-phosphoribosyl-5-amino-4-imidazolecarboxamide formyltransferase | 10-formyltetrahydrofolate(2-) + 5-amino-1-(5-phospho-D-ribosyl)imidazole-4-carboxamide(2-) <-> 5-formamido-1-(5-phospho-D-ribosyl)imidazole-4-carboxamide(2-) + (6S)-5,6,7,8-tetrahydrofolate | intracellular | 2.1.2.3 | TAM4_RS00465 [TAM4_1003] or TAM4_RS00435 [TAM4_813] or purT [TAM4_553] | -
MNXR2619_i: 5,10-Methylenetetrahydrofolate:glycine hydroxymethyltransferase | (6R)-5,10-methylenetetrahydrofolate + H2O + glycine <-> L-serine + (6S)-5,6,7,8-tetrahydrofolate | intracellular | 2.1.2.1 | glyA [TAM4_1931] or gcvT [TAM4_1339] or MetaCyc_GJBA_676_MONOMER | -
MNXR55550_i: S-aminomethyldihydrolipoylprotein:(6S)-tetrahydrofolate aminomethyltransferase (ammonia-forming) | NH4(+) + dihydrolipoylprotein + (6R)-5,10-methylenetetrahydrofolate <-> (6S)-5,6,7,8-tetrahydrofolate + S(8)-aminomethyldihydrolipoylprotein | intracellular | 2.1.2.10 | gcvT [TAM4_1339] or glyA [TAM4_1931] | -
MNXR14750_i: 5,10-Methylenetetrahydrofolate:D-alanine 2-hydroxymethyltransferase | D-alanine zwitterion + (6R)-5,10-methylenetetrahydrofolate + H2O <-> 2-methylserine zwitterion + (6S)-5,6,7,8-tetrahydrofolate | intracellular | 2.1.2.7 | gcvT [TAM4_1339] or glyA [TAM4_1931] | -
MNXR2319_i: Formate:tetrahydrofolate ligase (ADP-forming) | ATP + formate + (6S)-5,6,7,8-tetrahydrofolate <-> 10-formyltetrahydrofolate(2-) + ADP + phosphate | intracellular | 3.5.4.9, 6.3.4.3 | purT [TAM4_553] | -
MNXR3641_i: 5,10-Methenyltetrahydrofolate 5-hydrolase (decyclizing) | H2O + (6R)-5,10-methenyltetrahydrofolate <-> H(+) + 10-formyltetrahydrofolate(2-) | intracellular | 3.5.4.9, 6.3.4.3 | - | -
MNXR55428_i: S-Aminomethyldihydrolipoylprotein:(6S)-tetrahydrofolate aminomethyltransferase (ammonia-forming) | H2O + (6R)-5,10-methenyltetrahydrofolate <-> H(+) + 5-Formyltetrahydrofolate | intracellular | 2.1.2.10 | gcvT [TAM4_1339] | -
MNXR8683_i: 5-methyltetrahydrofolate:ferredoxin oxidoreductase | 2 H(+) + 2 reduced ferredoxin + (6R)-5,10-methylenetetrahydrofolate <-> 2 oxidized ferredoxin + 5-methyltetrahydrofolate(2-) | intracellular | 1.5.7.1 | - | -